Lysine biosynthesis - Lactobacillus apis
KEGG pathway lapi00300
Organism: Lactobacillus apis (Prokaryotes > Bacteria > Bacilli > Lactobacillus)
The steps and any description are KEGG's general ones. This genome's genes are matched to them by orthology.
Only part of this genome's gene assignments is listed here.
Class: Metabolism > Amino acid metabolism

[Lysine biosynthesis, acetyl-DAP pathway, aspartate => lysine (module M00525, complete in this genome)]
1. L-Aspartate => 4-Phospho-L-aspartate. ATP + L-Aspartate <=> ADP + 4-Phospho-L-aspartate (R00480, EC 2.7.2.4). Catalysed by aspartate kinase: DKL56_07520.
2. 4-Phospho-L-aspartate => L-Aspartate 4-semialdehyde. L-Aspartate 4-semialdehyde + Orthophosphate + NADP+ <=> 4-Phospho-L-aspartate + NADPH + H+ (R02291, EC 1.2.1.11). Catalysed by aspartate-semialdehyde dehydrogenase: DKL56_07485.
3. L-Aspartate 4-semialdehyde => (2S,4S)-4-Hydroxy-2,3,4,5-tetrahydrodipicolinate. L-Aspartate 4-semialdehyde + Pyruvate <=> (2S,4S)-4-Hydroxy-2,3,4,5-tetrahydrodipicolinate + H2O (R10147, EC 4.3.3.7). Catalysed by 4-hydroxy-tetrahydrodipicolinate synthase: DKL56_07500.
4. (2S,4S)-4-Hydroxy-2,3,4,5-tetrahydrodipicolinate => 2,3,4,5-Tetrahydrodipicolinate. 2,3,4,5-Tetrahydrodipicolinate + NAD+ + H2O <=> (2S,4S)-4-Hydroxy-2,3,4,5-tetrahydrodipicolinate + NADH + H+ (R04198, EC 1.17.1.8). Catalysed by 4-hydroxy-tetrahydrodipicolinate reductase: DKL56_07495. Alternatively: 2,3,4,5-Tetrahydrodipicolinate + NADP+ + H2O <=> (2S,4S)-4-Hydroxy-2,3,4,5-tetrahydrodipicolinate + NADPH + H+ (R04199, EC 1.17.1.8). Catalysed by 4-hydroxy-tetrahydrodipicolinate reductase: DKL56_07495.
5. 2,3,4,5-Tetrahydrodipicolinate => N-Acetyl-L-2-amino-6-oxopimelate. 2,3,4,5-Tetrahydrodipicolinate + Acetyl-CoA + H2O <=> N-Acetyl-L-2-amino-6-oxopimelate + CoA (R04364, EC 2.3.1.89). Catalysed by tetrahydrodipicolinate N-acetyltransferase: dapD (DKL56_07510).
6. N-Acetyl-L-2-amino-6-oxopimelate => N6-Acetyl-LL-2,6-diaminoheptanedioate. Reaction R04467.
7. N6-Acetyl-LL-2,6-diaminoheptanedioate <=> LL-2,6-Diaminoheptanedioate. N6-Acetyl-LL-2,6-diaminoheptanedioate + H2O <=> Acetate + LL-2,6-Diaminoheptanedioate (R02733, EC 3.5.1.47). Catalysed by N-acetyldiaminopimelate deacetylase: DKL56_07505.
8. LL-2,6-Diaminoheptanedioate <=> meso-2,6-Diaminoheptanedioate (R02735, EC 5.1.1.7). Catalysed by diaminopimelate epimerase: DKL56_07525.
9. meso-2,6-Diaminoheptanedioate => L-Lysine. meso-2,6-Diaminoheptanedioate <=> L-Lysine + CO2 (R00451, EC 4.1.1.20). Catalysed by diaminopimelate decarboxylase: lysA (DKL56_07515).

[Further reactions]
* N-Succinyl-LL-2,6-diaminoheptanedioate => LL-2,6-Diaminoheptanedioate. N-Succinyl-LL-2,6-diaminoheptanedioate + H2O <=> Succinate + LL-2,6-Diaminoheptanedioate (R02734, EC 3.5.1.18). Catalysed by succinyl-diaminopimelate desuccinylase: DKL56_06910.
* meso-2,6-Diaminoheptanedioate => UDP-N-acetylmuramoyl-L-alanyl-gamma-D-glutamyl-meso-2,6-diaminopimelate. ATP + UDP-N-acetylmuramoyl-L-alanyl-D-glutamate + meso-2,6-Diaminoheptanedioate <=> ADP + Orthophosphate + UDP-N-acetylmuramoyl-L-alanyl-gamma-D-glutamyl-meso-2,6-diaminopimelate (R02788, EC 6.3.2.13). Catalysed by UDP-N-acetylmuramoyl-L-alanyl-D-glutamate--2,6-diaminopimelate ligase: DKL56_00975.
* UDP-N-acetylmuramoyl-L-alanyl-gamma-D-glutamyl-meso-2,6-diaminopimelate => UDP-N-acetylmuramoyl-L-alanyl-D-glutamyl-6-carboxy-L-lysyl-D-alanyl-D-alanine. ATP + UDP-N-acetylmuramoyl-L-alanyl-gamma-D-glutamyl-meso-2,6-diaminopimelate + D-Alanyl-D-alanine <=> ADP + Orthophosphate + UDP-N-acetylmuramoyl-L-alanyl-D-glutamyl-6-carboxy-L-lysyl-D-alanyl-D-alanine (R04617, EC 6.3.2.10). Catalysed by UDP-N-acetylmuramoyl-tripeptide--D-alanyl-D-alanine ligase: DKL56_06300.

[Modules complete in this genome]
* Lysine biosynthesis, acetyl-DAP pathway, aspartate => lysine (M00525)
